Organism: Salvia bowleyana
Source: MapMan bin assignment (PLAZA 5.0)

Nicotinamidase (3):
SalBow6G4890, SalBow5G1027, SalBow5G2265

Nicotinate phosphoribosyltransferase (2):
SalBow5G1645 SalBow5G5600

MapMan bin: Coenzyme metabolism > NAD/NADP biosynthesis > Preiss-Handler salvage pathway
Identifier: 7.9.2
Parent bin: Coenzyme metabolism > NAD/NADP biosynthesis
Child terms with annotated genes: Coenzyme metabolism > NAD/NADP biosynthesis > Preiss-Handler salvage pathway > nicotinamidase (NIC) (3); Coenzyme metabolism > NAD/NADP biosynthesis > Preiss-Handler salvage pathway > nicotinate phosphoribosyltransferase (NAPRT) (2)
